A KEGG organism pathway
Organism: Moritella yayanosii (Prokaryotes > Bacteria > other Gammaproteobacteria > Moritella)
The steps and any description are KEGG's general ones. This genome's genes are matched to them by orthology.

## Interactions and regulation (reference wiring, genes placed by orthology)
* MORIYA_1868 [ompU]/MORIYA_3748 [ompU] activates beta-Lactam antibiotics.
* beta-Lactam antibiotics inhibits mrcA, mrdA, ftsI and the complex of MORIYA_0568 [acrB] group (MORIYA_0568 [acrB], MORIYA_0914 [acrB], MORIYA_1304 [acrB], MORIYA_2003 [acrB]) + MORIYA_0567 [acrA] group (MORIYA_0567 [acrA], MORIYA_0913 [acrA], MORIYA_1305 [acrA], MORIYA_2004 [acrA]) + tolC/MORIYA_2618 [tolC]/MORIYA_2711 [oprM].
* beta-Lactam antibiotics indirectly activates MORIYA_2375 [ampG] and oppA group (oppA, oppB, oppC, oppD, oppF, MORIYA_0764 [oppF]).
* oppA group indirectly activates nagZ.
* MORIYA_2375 [ampG] indirectly activates nagZ.

## Genes
* MORIYA_1868: Outer membrane protein OmpU [K08720]
* MORIYA_3748: Outer membrane protein OmpU [K08720]
* MORIYA_2375: AmpG permease [K08218]
* nagZ (MORIYA_0110): beta N-acetyl-glucosaminidase [K01207; EC 3.2.1.52]
* oppA (MORIYA_3730): oligopeptide transporter subunit; periplasmic-binding component of ABC superfamily [K15580]
* oppB (MORIYA_3731): oligopeptide transporter subunit; membrane component of ABC superfamily [K15581]
* oppC (MORIYA_3732): oligopeptide transporter subunit; membrane component of ABC superfamily [K15582]
* MORIYA_0764: Putative ABC transporter ATP-binding protein [K10823]
* oppD (MORIYA_3733): oligopeptide transporter subunit; ATP-binding component of ABC superfamily [K15583]
* oppF (MORIYA_3734): oligopeptide transporter subunit; ATP-binding component of ABC superfamily [K10823]
* MORIYA_0567: Efflux transporter periplasmic adaptor subunit [K03585]
* MORIYA_0913: Efflux transporter periplasmic adaptor subunit [K03585]
* MORIYA_1305: Efflux transporter, RND family, MFP subunit [K03585]
* MORIYA_2004: Membrane-fusion protein [K03585]
* MORIYA_0568: Acriflavin resistance protein [K18138]
* MORIYA_0914: Uncharacterized transporter HI_0895 [K18138]
* MORIYA_1304: AcrB/AcrD/AcrF family protein [K18138]
* MORIYA_2003: AcrB/AcrD/AcrF family protein [K18138]
* MORIYA_2711: putative outer membrane transport protein [K18139]
* MORIYA_2618: conserved exported protein of unknown function [K12340]
* tolC (MORIYA_3407): transport channel [K12340]
* mrcA (MORIYA_3358): fused penicillin-binding protein 1a: murein transglycosylase; murein transpeptidase [K05366; EC 2.4.99.28, 3.4.16.4]
* mrdA (MORIYA_2391): transpeptidase involved in peptidoglycan synthesis (penicillin-binding protein 2) [K05515; EC 3.4.16.4]
* ftsI (MORIYA_3275): transpeptidase involved in septal peptidoglycan synthesis (penicillin-binding protein 3) [K03587; EC 3.4.16.4]

The pathway described above: beta-Lactam resistance - Moritella yayanosii
KEGG pathway mya01501
Class: Human Diseases > Drug resistance: antimicrobial
